L-leucine biosynthesis in Enterococcus florum

Class: Amino-acid biosynthesis. Proteins placed by automatic annotation (unreviewed entries).

Sub-pathway: L-leucine from 3-methyl-2-oxobutanoate
Step 1 of 4: 2-isopropylmalate synthase (EC 2.3.3.13). Genes: leuA (NRIC_30710, A0A4P5PB08)
  3-methyl-2-oxobutanoate + acetyl-CoA + H2O = (2S)-2-isopropylmalate + CoA + H(+) [RHEA:21524]
Step 2 of 4: 3-isopropylmalate dehydratase (EC 4.2.1.33). Genes: leuD (NRIC_30680, A0A4P5PAQ1), leuC (NRIC_30690, A0A4P5PFX5)
  (2R,3S)-3-isopropylmalate = (2S)-2-isopropylmalate [RHEA:32287]
Step 3 of 4: 3-isopropylmalate dehydrogenase (EC 1.1.1.85). Genes: leuB (NRIC_30700, A0A4V0WPV5)
  (2R,3S)-3-isopropylmalate + NAD(+) = 4-methyl-2-oxopentanoate + CO2 + NADH [RHEA:32271]
Step 4 of 4: branched-chain-amino-acid transaminase (EC 2.6.1.42). Genes: NRIC_15310 (A0A4P5P774)
  L-valine + 2-oxoglutarate = 3-methyl-2-oxobutanoate + L-glutamate [RHEA:24813]
  L-leucine + 2-oxoglutarate = 4-methyl-2-oxopentanoate + L-glutamate [RHEA:18321]
  L-isoleucine + 2-oxoglutarate = (S)-3-methyl-2-oxopentanoate + L-glutamate [RHEA:24801]
